Organism: Candidatus Methanoperedens nitratireducens. Proteins placed by automatic annotation (unreviewed entries).

Sub-pathway: pimeloyl-CoA from pimelate
Step 1 of 1: 6-carboxyhexanoate--CoA ligase (EC 6.2.1.14). Genes: bioW (ANME2D_01886, A0A062UXY8), bioW (MNV_30033, A0A284VPS4)
  heptanedioate + ATP + CoA = 6-carboxyhexanoyl-CoA + AMP + diphosphate [RHEA:14781]

Pathway: pimeloyl-CoA biosynthesis (metabolic intermediate metabolism) in Candidatus Methanoperedens nitratireducens.
